FMN biosynthesis in Clostridium gasigenes

Class: Cofactor biosynthesis. Proteins placed by automatic annotation (unreviewed entries).

Sub-pathway: FMN from riboflavin (ATP route)
Step 1 of 1: riboflavin kinase (EC 2.7.1.26); FAD synthase (EC 2.7.7.2). Genes: SAMN04488529_10356 (A0A1H0R8E7)
  riboflavin + ATP = FMN + ADP + H(+) [RHEA:14357]
  FMN + ATP + H(+) = FAD + diphosphate [RHEA:17237]
